Urea degradation in Roseobacter cerasinus

Class: Nitrogen metabolism. Proteins placed by automatic annotation (unreviewed entries).

Sub-pathway: CO(2) and NH(3) from urea (urease route)
Step 1 of 1: urease (EC 3.5.1.5). Genes: ureC (So717_33300, A0A640VUP6), ureB (So717_33330, A0A640VW05), ureA (So717_33340, A0A640VWW6)
  urea + 2 H2O + H(+) = hydrogencarbonate + 2 NH4(+) [RHEA:20557]
